# Pag.A10G001074.1.v3.1
Organism: Populus alba x Populus glandulosa

Ligands in cell-cell communication lists:
- Pag.A01G003762.1.v3.1: listed by PlantPhoneDB; from orthologs
- Pag.B01G003457.2.v3.1: listed by PlantPhoneDB; from orthologs
- Pag.B01G003457.3.v3.1: listed by PlantPhoneDB; from orthologs
- Pag.B01G003457.4.v3.1: listed by PlantPhoneDB; from orthologs
- Pag.B03G002106.2.v3.1: listed by PlantPhoneDB; from orthologs
- Pag.B15G001234.5.v3.1: listed by PlantPhoneDB; from orthologs